TCA cycle in Nitrosophilus alvini EPR55-1

Genome GCF_015100395.1 (Campylobacterota); 11 of 16 orthologous groups present.

- GltA, Citrate synthase (COG0372; EC 2.3.3.16): EPR_RS00850 (WP_200763145.1, 423 aa), EPR_RS03235 (WP_200763848.1, 614 aa)
- AcnB, Aconitase B (COG1049; EC 4.2.1.3): EPR_RS05540 (WP_200762262.1, 859 aa)
- IcdM, Isocitrate dehydrogenase (COG2838; EC 1.1.1.42): EPR_RS05510 (WP_200762258.1, 739 aa)
- LeuB, Isocitrate dehydrogenase (COG0473; EC 1.1.1.42): EPR_RS03775 (WP_200763944.1, 355 aa)
- SucD, Succinyl-CoA synthetase, alpha subunit (COG0074; EC 6.2.1.5): EPR_RS03235 (WP_200763848.1, 614 aa), EPR_RS05485 (WP_200762253.1, 290 aa)
- SucC, Succinyl-CoA synthetase, beta subunit (COG0045; EC 6.2.1.5): EPR_RS03230 (WP_200763847.1, 443 aa), EPR_RS05490 (WP_200762254.1, 390 aa)
- SdhA, Succinate dehydrogenase, flavoprotein subunit (COG1053; EC 1.3.5.1): EPR_RS00330 (WP_200762974.1, 571 aa), EPR_RS04280 (WP_200764039.1, 571 aa)
- SdhB/FrdB, Succinate dehydrogenase, Fe-S protein subunit (COG0479; EC 1.3.5.1): EPR_RS00320 (WP_200762972.1, 235 aa), EPR_RS04275 (WP_200764038.1, 322 aa)
- TtdA, Fumarate hydratase class I, N-terminal domain (COG1951; EC 4.2.1.2): EPR_RS05500 (WP_200762256.1, 283 aa)
- FumA, Fumarate hydratase class I, C-terminal domain (COG1838; EC 4.2.1.2): EPR_RS05495 (WP_200762255.1, 186 aa)
- Mdh, Malate dehydrogenase (COG0039; EC 1.1.1.37): EPR_RS05505 (WP_200762257.1, 319 aa)
Not found in this genome: AcnA (COG1048), Icd (COG0538), SucA (COG0567), FumC (COG0114), AllD (COG2055)
